CMP-3-deoxy-D-manno-octulosonate biosynthesis in Aquabacterium commune

Class: Nucleotide-sugar biosynthesis. Proteins placed by automatic annotation (unreviewed entries).

Sub-pathway: CMP-3-deoxy-D-manno-octulosonate from 3-deoxy-D-manno-octulosonate and CTP
Step 1 of 1: 3-deoxy-manno-octulosonate cytidylyltransferase (EC 2.7.7.38). Genes: kdsB (EV672_103119, A0A4R6REB0)
  3-deoxy-alpha-D-manno-oct-2-ulosonate + CTP = CMP-3-deoxy-beta-D-manno-octulosonate + diphosphate [RHEA:23448]
